Na+-translocating NADH dehydrogenase in Methylogaea oryzae E10

Genome GCF_019669985.1 (Gammaproteobacteria); 7 of 7 orthologous groups present.

- NqrA, Na+-transporting NADH:ubiquinone oxidoreductase, subunit NqrA (COG1726; EC 7.2.1.1): K5607_RS03305 (WP_221048186.1, 451 aa)
  a ubiquinone + n Na(+)(in) + NADH + H(+) = a ubiquinol + n Na(+)(out) + NAD(+)
- NqrB, Na+-transporting NADH:ubiquinone oxidoreductase, subunit NqrB (COG1805; EC 7.2.1.1): K5607_RS03310 (WP_221048187.1, 401 aa)
  a ubiquinone + n Na(+)(in) + NADH + H(+) = a ubiquinol + n Na(+)(out) + NAD(+)
- NqrC, Na+-transporting NADH:ubiquinone oxidoreductase, subunit NqrC (COG2869; EC 7.2.1.1): K5607_RS03315 (WP_054773175.1, 302 aa)
  a ubiquinone + n Na(+)(in) + NADH + H(+) = a ubiquinol + n Na(+)(out) + NAD(+)
- NqrD, Na+-transporting NADH:ubiquinone oxidoreductase, subunit NqrD (COG1347; EC 7.2.1.1): K5607_RS03320 (WP_054773176.1, 228 aa)
  a ubiquinone + n Na(+)(in) + NADH + H(+) = a ubiquinol + n Na(+)(out) + NAD(+)
- NqrE, Na+-transporting NADH:ubiquinone oxidoreductase, subunit NqrE (COG2209; EC 7.2.1.1): K5607_RS03325 (WP_054773177.1, 202 aa)
  a ubiquinone + n Na(+)(in) + NADH + H(+) = a ubiquinol + n Na(+)(out) + NAD(+)
- NqrF, Na+-transporting NADH:ubiquinone oxidoreductase, subunit NqrF (COG2871; EC 7.2.1.1): K5607_RS03330 (WP_221048188.1, 407 aa)
  a ubiquinone + n Na(+)(in) + NADH + H(+) = a ubiquinol + n Na(+)(out) + NAD(+)
- NqrM, Na+-NQR maturation protein NqrM (COG2991): K5607_RS03335 (WP_221048189.1, 69 aa)
